L-methionine biosynthesis via salvage pathway in Enterococcus pallens ATCC BAA-351

Class: Amino-acid biosynthesis. Proteins placed by automatic annotation (unreviewed entries).

Sub-pathway: S-methyl-5-thio-alpha-D-ribose 1-phosphate from S-methyl-5'-thioadenosine (hydrolase route)
Step 1 of 2: adenosylhomocysteine nucleosidase (EC 3.2.2.9). Genes: UAU_01682 (R2SHK4)
  5'-deoxyadenosine + H2O = 5-deoxy-D-ribose + adenine [RHEA:29859]
